Tryptophan metabolism in Acidaminococcus sp HPA0509
Subsystem of AGORA2 Acidaminococcus sp HPA0509, a genome-scale metabolic model of Acidaminococcus sp HPA0509, version 2.01. It holds 9 reactions and 9 genes.

1. Acetyl Coenzyme A C-Acetyltransferase, EC 2.3.1.9
   2 Acetyl-CoA <=> Acetoacetyl-CoA + CoA  (cytosol)
   Genes: (HMPREF1479_RS04860 or HMPREF1479_RS06070) or (HMPREF1479_RS04860 or HMPREF1479_RS06070)

2. anthranilate synthase, EC 4.1.3.27
   chorismate + L-glutamine => anthranilate + L-glutamate + H+ + Pyruvate  (cytosol)
   Genes: HMPREF1479_RS09915 and HMPREF1479_RS09910

3. anthranilate phosphoribosyltransferase, EC 2.4.2.18
   anthranilate + 5-Phospho-alpha-D-ribose 1-diphosphate => Diphosphate + N-(5-Phospho-D-ribosyl)anthranilate  (cytosol)
   Genes: HMPREF1479_RS09920

4. phosphoribosylanthranilate isomerase, EC 5.3.1.24
   N-(5-Phospho-D-ribosyl)anthranilate <=> 1-(2-Carboxyphenylamino)-1-deoxy-D-ribulose 5-phosphate  (cytosol)
   Genes: HMPREF1479_RS09930

5. indole-3-glycerol-phosphate synthase, EC 4.1.1.48
   1-(2-Carboxyphenylamino)-1-deoxy-D-ribulose 5-phosphate + H+ => C-(3-Indolyl)-glycerol 3-phosphate + CO2 + H2O  (cytosol)
   Genes: HMPREF1479_RS09925

6. tryptophan synthase (indoleglycerol phosphate), EC 4.2.1.20
   C-(3-Indolyl)-glycerol 3-phosphate + L-serine => Glyceraldehyde 3-phosphate + H2O + L-tryptophan  (cytosol)
   Genes: HMPREF1479_RS09940 and HMPREF1479_RS09935

7. (1S,2R)-1-C-(indol-3-yl)glycerol 3-phosphate, EC 4.2.1.20
   C-(3-Indolyl)-glycerol 3-phosphate <=> Glyceraldehyde 3-phosphate + Indole  (cytosol)
   Genes: HMPREF1479_RS09940 and HMPREF1479_RS09935

8. tryptophan synthase (indole), EC 4.2.1.122, 4.2.1.20
   Indole + L-serine => H2O + L-tryptophan  (cytosol)
   Genes: HMPREF1479_RS09940 and HMPREF1479_RS09935

9. anthranilate synthase 2, EC 4.1.3.27
   chorismate + Ammonium => anthranilate + H2O + H+ + Pyruvate  (cytosol)
   Genes: HMPREF1479_RS09910 and HMPREF1479_RS09915

Genes: HMPREF1479_RS04860, HMPREF1479_RS06070, HMPREF1479_RS09920, HMPREF1479_RS09915, HMPREF1479_RS09910, HMPREF1479_RS09925, HMPREF1479_RS09930, HMPREF1479_RS09940, HMPREF1479_RS09935